Pathway: Various types of N-glycan biosynthesis - Moniliophthora perniciosa
KEGG pathway mpr00513
Organism: Moniliophthora perniciosa (Eukaryotes > Fungi > Basidiomycetes > Agaricomycetes)
Genes are placed on KEGG's reference pathway by orthology. The organism may not use every step.
Class: Metabolism > Glycan biosynthesis and metabolism

[Reactions]
- (Glc)3 (GlcNAc)2 (Man)9 (PP-Dol)1 + Protein asparagine => Dolichyl diphosphate + (Glc)3 (GlcNAc)2 (Man)9 (Asn)1. Protein asparagine + G00008 <=> Dolichyl diphosphate + G00009 (R05976, EC 2.4.99.18). Catalysed by dolichyl-diphosphooligosaccharide---protein glycosyltransferase subunit DAD1/OST2: MPER_08511, MPER_06208; dolichyl-diphosphooligosaccharide---protein glycosyltransferase subunit DDOST/WBP1: MPER_08282.
- (GlcNAc)2 (Man)9 (Asn)1 => (GlcNAc)2 (Man)8 (Asn)1. H2O + G00011 <=> D-Mannose + G10694 (R06722, EC 3.2.1.209). Catalysed by endoplasmic reticulum Man9GlcNAc2 1,2-alpha-mannosidase: MPER_11974, MPER_09462, MPER_07540, MPER_10851.
- (GlcNAc)2 (Man)8 (Asn)1 => (GlcNAc)2 (Man)5 (Asn)1. G10694 + 3 H2O <=> G00012 + 3 D-Mannose (R12479, EC 3.2.1.113). Catalysed by mannosyl-oligosaccharide alpha-1,2-mannosidase: MPER_07846, MPER_06255.
- UDP-N-acetyl-D-glucosamine + N-Acetyl-D-glucosaminyldiphosphodolichol <=> UDP + N,N'-Chitobiosyldiphosphodolichol (R05970, EC 2.4.1.141). Catalysed by beta-1,4-N-acetylglucosaminyltransferase: MPER_09768.
- GDP-D-mannose + G00003 <=> GDP + G00004 (R05973, EC 2.4.1.132). Catalysed by alpha-1,3/alpha-1,6-mannosyltransferase: MPER_07727.
- GDP-D-mannose + G00004 <=> GDP + G00005 (R06238, EC 2.4.1.257). Catalysed by alpha-1,3/alpha-1,6-mannosyltransferase: MPER_07727.
- Dolichyl phosphate D-mannose + G10597 <=> Dolichyl phosphate + G00007 (R06261, EC 2.4.1.261). Catalysed by alpha-1,2-mannosyltransferase: MPER_09690.

[Interactions and regulation (reference wiring, genes placed by orthology)]
- MPER_11974 [MAN1B] group (MPER_11974 [MAN1B], MPER_09462 [MAN1B], MPER_07540 [MAN1B], MPER_10851 [MAN1B]) is linked to MPER_07846 [MAN1A_C]/MPER_06255 [MAN1A_C] (relation type not given).

[Other genes on the map]
- MPER_07179: hypothetical protein [K12373; EC 3.2.1.52]
